A KEGG organism pathway
Organism: Osmia lignaria (orchard mason bee) (Eukaryotes > Animals > Insects > Hymenoptera)
Genes are placed on KEGG's reference pathway by orthology. The organism may not use every step.

## Interactions and regulation (reference wiring, genes placed by orthology)
117604679 [BMP4] activates 117609507 [BMPR1B]/117600440 [ACVR1].
117609507 [BMPR1B]/117600440 [ACVR1] activates 117601592 [SMAD1] by phosphorylation.
117609507 [BMPR1B]/117600440 [ACVR1] binds 117600966 [BMPR2] and 117609536 [NEO1].
117604264 [INHBB] activates 117609507 [BMPR1B]/117600440 [ACVR1].
117605216 [CHRD] inhibits 117604679 [BMP4]/117608106 [BMP7]/117611711 [BMP7].
117604679 [BMP4]/117608106 [BMP7]/117611711 [BMP7] activates 117600966 [BMPR2].
117601592 [SMAD1] activates 117603703 [SMAD4].
117603243 [BAMBI] inhibits 117609507 [BMPR1B]/117600440 [ACVR1].
The complex of 117603703 [SMAD4] + 117601592 [SMAD1] induces expression of 117608630 [EMC].
117605472 [ERK] inhibits 117601592 [SMAD1] and 117600945 [SMAD3].
117600945 [SMAD3] activates 117603703 [SMAD4].
117603243 [BAMBI] inhibits 117611653 [TGFBR1].
117611653 [TGFBR1] activates 117600945 [SMAD3] by phosphorylation.
117607769 [SMAD6] inhibits 117600945 [SMAD3] and 117601592 [SMAD1].
117607769 [SMAD6] binds 117601834 [SMURF].
117601834 [SMURF] inhibits 117611653 [TGFBR1].
117602158 [MADHIP] dissociates from 117600945 [SMAD3].
The complex of 117603703 [SMAD4] + 117600945 [SMAD3] activates the complex of 117600909 [TFDP1] + 117608125 [E2F4_5] + 117609165 [RBL1].
The complex of 117600909 [TFDP1] + 117608125 [E2F4_5] + 117609165 [RBL1] represses expression of 117602366 [MYC].
The complex of 117600421 [SKP1] + 117604258 [CUL1] + 117600018 [RBX1] inhibits 117600945 [SMAD3].
117602523 [SKI] binds the complex of 117611681 [NCOR1] + 117606243 [HDAC1_2] + 117603372 [SIN3A].
The complex of 117602523 [SKI] + 117611681 [NCOR1] + 117606243 [HDAC1_2] + 117603372 [SIN3A] inhibits 117603703 [SMAD4].
117603065 [TGIF1] inhibits 117600945 [SMAD3].
117604264 [INHBB] activates 117601339 [ACVR2B].
117603243 [BAMBI] inhibits 117600440 [ACVR1].
117600440 [ACVR1] activates 117600945 [SMAD3] by phosphorylation.
117608610 [PPP2R1]/117606111 [PPP2C] activates 117605499 [RPS6KB]/117601895 [RPS6KB] by dephosphorylation.

## Genes
117605216: dorsal-ventral patterning protein Sog isoform X1 [K04657]
117604679: protein decapentaplegic-like [K04662]
117604264: inhibin beta chain [K22687]
117608106: protein 60A-like [K16621]
117611711: protein 60A isoform X1 [K16621]
117600871: thrombospondin type-1 domain-containing protein 4-like isoform X1 [K23377]
117601097: thrombospondin type-1 domain-containing protein 4-like [K23377]
117609507: bone morphogenetic protein receptor type-1B isoform X1 [K13578; EC 2.7.11.30]
117600440: activin receptor type-1-like [K04675; EC 2.7.11.30]
117600966: bone morphogenetic protein receptor type-2 [K04671; EC 2.7.11.30]
117609536: neogenin isoform X1 [K06766]
117611653: TGF-beta receptor type-1 isoform X1 [K04674; EC 2.7.11.30]
117601339: activin receptor type-2A isoform X1 [K13596; EC 2.7.11.30]
117603243: BMP and activin membrane-bound inhibitor homolog [K10162]
117601592: protein mothers against dpp [K04676]
117600945: mothers against decapentaplegic homolog 3 isoform X1 [K23605]
117603703: mothers against decapentaplegic homolog 4 isoform X1 [K04501]
117607769: mothers against decapentaplegic homolog 7-like [K04677]
117601834: E3 ubiquitin-protein ligase SMURF1 [K04678; EC 2.3.2.26]
117602158: zinc finger FYVE domain-containing protein 9 isoform X1 [K04679]
117600018: RING-box protein 1A [K03868; EC 2.3.2.32]
117604258: cullin-1 isoform X1 [K03347]
117600421: S-phase kinase-associated protein 1 isoform X1 [K03094]
117605472: mitogen-activated protein kinase 1 isoform X1 [K04371; EC 2.7.11.24]
117600619: ras-like GTP-binding protein Rho1 isoform X1 [K04513]
117608610: serine/threonine-protein phosphatase 2A 65 kDa regulatory subunit A alpha isoform isoform X1 [K03456]
117606111: serine/threonine-protein phosphatase 2A catalytic subunit alpha isoform [K04382; EC 3.1.3.16]
117605499: ribosomal protein S6 kinase beta-1-like isoform X1 [K04688; EC 2.7.11.1]
117601895: ribosomal protein S6 kinase beta-1-like isoform X1 [K04688; EC 2.7.11.1]
117608630: DNA-binding protein inhibitor ID-3 [K17696]
117609165: retinoblastoma-like protein 1 isoform X1 [K04681]
117608125: transcription factor E2F4-like [K04682]
117600909: transcription factor Dp-1 isoform X1 [K04683]
117608258: histone lysine acetyltransferase CREBBP isoform X1 [K04498; EC 2.3.1.48]
117602523: ski oncogene [K26503]
117603372: paired amphipathic helix protein Sin3a isoform X1 [K11644]
117606243: histone deacetylase HDAC1 [K06067; EC 3.5.1.98]
117611681: uncharacterized protein LOC117611681 isoform X1 [K04650]
117603065: homeobox protein TGIF1-like isoform X1 [K19383]
117602366: transcriptional regulator Myc-B isoform X1 [K04377]

Name of this pathway: TGF-beta signaling pathway - Osmia lignaria (orchard mason bee)
KEGG pathway olg04350
Class: Environmental Information Processing > Signal transduction
